A KEGG organism pathway
Organism: Pseudomonas silvicola (Prokaryotes > Bacteria > other Gammaproteobacteria > Pseudomonas)
Projected from a reference pathway through KEGG orthologs, so not all of it need apply to this organism.
Only part of this genome's gene assignments is listed here.

## Reaction sequence 1
(1) Pyruvate + Thiamin diphosphate => 2-(alpha-Hydroxyethyl)thiamine diphosphate. Pyruvate + Thiamin diphosphate <=> 2-(alpha-Hydroxyethyl)thiamine diphosphate + CO2 (R00014, EC 1.2.4.1). Catalysed by pyruvate dehydrogenase E1 component: aceE (LZ023_01770), mdeB (LZ023_14580), aceE (LZ023_21200).
(2) 2-(alpha-Hydroxyethyl)thiamine diphosphate + Enzyme N6-(lipoyl)lysine <=> [Dihydrolipoyllysine-residue acetyltransferase] S-acetyldihydrolipoyllysine + Thiamin diphosphate (R03270, EC 1.2.4.1). Catalysed by pyruvate dehydrogenase E1 component: aceE, mdeB.
(3) [Dihydrolipoyllysine-residue acetyltransferase] S-acetyldihydrolipoyllysine => Acetyl-CoA + Enzyme N6-(dihydrolipoyl)lysine. Acetyl-CoA + Enzyme N6-(dihydrolipoyl)lysine <=> CoA + [Dihydrolipoyllysine-residue acetyltransferase] S-acetyldihydrolipoyllysine (R02569, EC 2.3.1.12). Catalysed by pyruvate dehydrogenase E2 component (dihydrolipoyllysine-residue acetyltransferase): aceF (LZ023_01775), LZ023_15450.
Alternative to steps 1-3: Pyruvate => Acetyl-CoA. Pyruvate + CoA + NAD+ <=> Acetyl-CoA + CO2 + NADH + H+ (R00209, EC 1.2.1.104). Catalysed by pyruvate dehydrogenase E1 component: aceE, mdeB; dihydrolipoyl dehydrogenase: lpdA (LZ023_29790); pyruvate dehydrogenase E2 component (dihydrolipoyllysine-residue acetyltransferase): aceF, LZ023_15450.
(4) Enzyme N6-(dihydrolipoyl)lysine <=> Enzyme N6-(lipoyl)lysine. Enzyme N6-(dihydrolipoyl)lysine + NAD+ <=> Enzyme N6-(lipoyl)lysine + NADH + H+ (R07618, EC 1.8.1.4). Catalysed by dihydrolipoyl dehydrogenase: lpdA.

## Reaction sequence 2
(1) Octanoyl-[acp] => [Lipoyl-carrier protein E2]-N6-octanoyl-L-lysine. Octanoyl-[acp] + Lipoyl-carrier protein E2 <=> [Lipoyl-carrier protein E2]-N6-octanoyl-L-lysine + Acyl-carrier protein (R12427, EC 2.3.1.181). Catalysed by lipoyl(octanoyl) transferase: lipB (LZ023_08110).
(2) [Lipoyl-carrier protein E2]-N6-octanoyl-L-lysine => Enzyme N6-(dihydrolipoyl)lysine. [Lipoyl-carrier protein E2]-N6-octanoyl-L-lysine + [Fe-S] cluster scaffold protein carrying a [4Fe-4S]2+ cluster + 2 S-Adenosyl-L-methionine + 2 Reduced [2Fe-2S] ferredoxin + 8 H+ <=> Enzyme N6-(dihydrolipoyl)lysine + [Fe-S] cluster scaffold protein + 2 Hydrogen sulfide + 4 Fe2+ + 2 L-Methionine + 2 5'-Deoxyadenosine + 2 Oxidized [2Fe-2S] ferredoxin (R12423, EC 2.8.1.8). Catalysed by lipoyl synthase: lipA (LZ023_08115).
(3) From the substrate of step 1: Octanoyl-[acp] => [Glycine cleavage system H]-N6-octanoyl-L-lysine. Octanoyl-[acp] + Glycine cleavage system H <=> [Glycine cleavage system H]-N6-octanoyl-L-lysine + Acyl-carrier protein (R12428, EC 2.3.1.181). Catalysed by lipoyl(octanoyl) transferase: lipB.
(4) [Glycine cleavage system H]-N6-octanoyl-L-lysine => Dihydrolipoylprotein. [Glycine cleavage system H]-N6-octanoyl-L-lysine + [Fe-S] cluster scaffold protein carrying a [4Fe-4S]2+ cluster + 2 S-Adenosyl-L-methionine + 2 Reduced [2Fe-2S] ferredoxin + 8 H+ <=> Dihydrolipoylprotein + [Fe-S] cluster scaffold protein + 2 Hydrogen sulfide + 4 Fe2+ + 2 L-Methionine + 2 5'-Deoxyadenosine + 2 Oxidized [2Fe-2S] ferredoxin (R12424, EC 2.8.1.8). Catalysed by lipoyl synthase: lipA.

## Reaction sequence 3
(1) Glycine + Lipoylprotein <=> [Protein]-S8-aminomethyldihydrolipoyllysine + CO2 (R03425, EC 1.4.4.2). Catalysed by glycine cleavage system P protein (glycine dehydrogenase): gcvP (LZ023_02830), gcvP (LZ023_33535).
(2) [Protein]-S8-aminomethyldihydrolipoyllysine + Tetrahydrofolate <=> Dihydrolipoylprotein + 5,10-Methylenetetrahydrofolate + Ammonia (R04125, EC 2.1.2.10). Catalysed by glycine cleavage system T protein (aminomethyltransferase): gcvT (LZ023_02840), gcvT (LZ023_33545).
(3) Dihydrolipoylprotein <=> Lipoylprotein. Dihydrolipoylprotein + NAD+ <=> Lipoylprotein + NADH + H+ (R03815, EC 1.8.1.4). Catalysed by dihydrolipoyl dehydrogenase: lpdA.
(4) From the substrate of step 2: Glycine + Tetrahydrofolate => Ammonia + 5,10-Methylenetetrahydrofolate. Glycine + Tetrahydrofolate + NAD+ <=> 5,10-Methylenetetrahydrofolate + Ammonia + CO2 + NADH + H+ (R01221, EC 1.4.1.27). Catalysed by glycine cleavage system P protein (glycine dehydrogenase): gcvP; dihydrolipoyl dehydrogenase: lpdA; glycine cleavage system T protein (aminomethyltransferase): gcvT; glycine cleavage system H protein: gcvH (LZ023_02835), gcvH (LZ023_33530).

## Further reactions
Links Enzyme N6-(dihydrolipoyl)lysine + 2-Methylpropanoyl-CoA and [Dihydrolipoyllysine-residue (2-methylpropanoyl)transferase] S-(2-methylpropanoyl)dihydrolipoyllysine. 2-Methylpropanoyl-CoA + Enzyme N6-(dihydrolipoyl)lysine <=> CoA + [Dihydrolipoyllysine-residue (2-methylpropanoyl)transferase] S-(2-methylpropanoyl)dihydrolipoyllysine (R02662, EC 2.3.1.168). Catalysed by 2-oxoisovalerate dehydrogenase E2 component (dihydrolipoyl transacylase): LZ023_33910.
Links Enzyme N6-(dihydrolipoyl)lysine + (S)-2-Methylbutanoyl-CoA and [Dihydrolipoyllysine-residue (2-methylpropanoyl)transferase] S-(2-methylbutanoyl)dihydrolipoyllysine. (S)-2-Methylbutanoyl-CoA + Enzyme N6-(dihydrolipoyl)lysine <=> CoA + [Dihydrolipoyllysine-residue (2-methylpropanoyl)transferase] S-(2-methylbutanoyl)dihydrolipoyllysine (R03174, EC 2.3.1.168). Catalysed by 2-oxoisovalerate dehydrogenase E2 component (dihydrolipoyl transacylase): LZ023_33910.
Links Enzyme N6-(dihydrolipoyl)lysine + 3-Methylbutanoyl-CoA and [Dihydrolipoyllysine-residue (2-methylpropanoyl)transferase] S-(3-methylbutanoyl)dihydrolipoyllysine. 3-Methylbutanoyl-CoA + Enzyme N6-(dihydrolipoyl)lysine <=> CoA + [Dihydrolipoyllysine-residue (2-methylpropanoyl)transferase] S-(3-methylbutanoyl)dihydrolipoyllysine (R04097, EC 2.3.1.168). Catalysed by 2-oxoisovalerate dehydrogenase E2 component (dihydrolipoyl transacylase): LZ023_33910.
Links Thiamin diphosphate + 3-Methyl-2-oxobutanoic acid and 2-Methyl-1-hydroxypropyl-ThPP. 3-Methyl-2-oxobutanoic acid + Thiamin diphosphate <=> 2-Methyl-1-hydroxypropyl-ThPP + CO2 (R07599, EC 1.2.4.4). Catalysed by 2-oxoisovalerate dehydrogenase E1 component subunit alpha: pdhA (LZ023_33920).
Links 2-Methyl-1-hydroxypropyl-ThPP + Enzyme N6-(lipoyl)lysine and Thiamin diphosphate + [Dihydrolipoyllysine-residue (2-methylpropanoyl)transferase] S-(2-methylpropanoyl)dihydrolipoyllysine. 2-Methyl-1-hydroxypropyl-ThPP + Enzyme N6-(lipoyl)lysine <=> [Dihydrolipoyllysine-residue (2-methylpropanoyl)transferase] S-(2-methylpropanoyl)dihydrolipoyllysine + Thiamin diphosphate (R07600, EC 1.2.4.4). Catalysed by 2-oxoisovalerate dehydrogenase E1 component subunit alpha: pdhA.
Links Thiamin diphosphate + 4-Methyl-2-oxopentanoate and 3-Methyl-1-hydroxybutyl-ThPP. 4-Methyl-2-oxopentanoate + Thiamin diphosphate <=> 3-Methyl-1-hydroxybutyl-ThPP + CO2 (R07601, EC 1.2.4.4). Catalysed by 2-oxoisovalerate dehydrogenase E1 component subunit alpha: pdhA.
Links 3-Methyl-1-hydroxybutyl-ThPP + Enzyme N6-(lipoyl)lysine and Thiamin diphosphate + [Dihydrolipoyllysine-residue (2-methylpropanoyl)transferase] S-(3-methylbutanoyl)dihydrolipoyllysine. 3-Methyl-1-hydroxybutyl-ThPP + Enzyme N6-(lipoyl)lysine <=> [Dihydrolipoyllysine-residue (2-methylpropanoyl)transferase] S-(3-methylbutanoyl)dihydrolipoyllysine + Thiamin diphosphate (R07602, EC 1.2.4.4). Catalysed by 2-oxoisovalerate dehydrogenase E1 component subunit alpha: pdhA.
Links Thiamin diphosphate + (S)-3-Methyl-2-oxopentanoic acid and 2-Methyl-1-hydroxybutyl-ThPP. (S)-3-Methyl-2-oxopentanoic acid + Thiamin diphosphate <=> 2-Methyl-1-hydroxybutyl-ThPP + CO2 (R07603, EC 1.2.4.4). Catalysed by 2-oxoisovalerate dehydrogenase E1 component subunit alpha: pdhA.
Links 2-Methyl-1-hydroxybutyl-ThPP + Enzyme N6-(lipoyl)lysine and Thiamin diphosphate + [Dihydrolipoyllysine-residue (2-methylpropanoyl)transferase] S-(2-methylbutanoyl)dihydrolipoyllysine. 2-Methyl-1-hydroxybutyl-ThPP + Enzyme N6-(lipoyl)lysine <=> [Dihydrolipoyllysine-residue (2-methylpropanoyl)transferase] S-(2-methylbutanoyl)dihydrolipoyllysine + Thiamin diphosphate (R07604, EC 1.2.4.4). Catalysed by 2-oxoisovalerate dehydrogenase E1 component subunit alpha: pdhA.
[Dihydrolipoyllysine-residue succinyltransferase] S-glutaryldihydrolipoyllysine => Enzyme N6-(dihydrolipoyl)lysine + Glutaryl-CoA. Glutaryl-CoA + Enzyme N6-(dihydrolipoyl)lysine <=> CoA + [Dihydrolipoyllysine-residue succinyltransferase] S-glutaryldihydrolipoyllysine (R02571, EC 2.3.1.61). Catalysed by 2-oxoglutarate dehydrogenase E2 component (dihydrolipoamide succinyltransferase): odhB (LZ023_29795).
[Dihydrolipoyllysine-residue succinyltransferase] S-succinyldihydrolipoyllysine => Succinyl-CoA + Enzyme N6-(dihydrolipoyl)lysine. Succinyl-CoA + Enzyme N6-(dihydrolipoyl)lysine <=> CoA + [Dihydrolipoyllysine-residue succinyltransferase] S-succinyldihydrolipoyllysine (R02570, EC 2.3.1.61). Catalysed by 2-oxoglutarate dehydrogenase E2 component (dihydrolipoamide succinyltransferase): odhB.

Name of this pathway: Lipoic acid metabolism - Pseudomonas silvicola
KEGG pathway psiv00785
Class: Metabolism > Metabolism of cofactors and vitamins

## Modules complete in this genome
Glycine cleavage system (M00621)
Pyruvate oxidation, pyruvate => acetyl-CoA (M00307)
Lipoic acid biosynthesis, plants and bacteria, octanoyl-ACP => dihydrolipoyl-E2/H (M00881)
